Organism: Brassica rapa
Source: MapMan bin assignment (PLAZA 5.0)

Genes assigned to this bin (1):
- BraA01t01511Z

MapMan bin: Vesicle trafficking > endocytic trafficking > ESCRT-mediated sorting > ESCRT-III complex > regulatory component PROS
Identifier: 22.4.1.3.8
Parent bin: Vesicle trafficking > endocytic trafficking > ESCRT-mediated sorting > ESCRT-III complex
